Organism: Desulfomicrobium baculatum DSM 4028. Proteins placed by automatic annotation (unreviewed entries).

Member: demethylmenaquinone methyltransferase (EC 2.1.1.163). Genes: menG (Dbac_3007, C7LV78)
  a 2-demethylmenaquinol + S-adenosyl-L-methionine = a menaquinol + S-adenosyl-L-homocysteine + H(+) [RHEA:42640]

Pathway: ubiquinone biosynthesis (cofactor biosynthesis) in Desulfomicrobium baculatum DSM 4028.
